DUMP biosynthesis in Thalassorhabdomicrobium marinisediminis

Class: Pyrimidine metabolism. Proteins placed by automatic annotation (unreviewed entries).

Sub-pathway: dUMP from dCTP (dUTP route)
Step 2 of 2: dUTP diphosphatase (EC 3.6.1.23). Genes: dut (DC363_04700, A0A2T7FYB4)
  dUTP + H2O = dUMP + diphosphate + H(+) [RHEA:10248]
